Organism: Catenovulum maritimum. Proteins placed by automatic annotation (unreviewed entries).

Sub-pathway: CMP-3-deoxy-D-manno-octulosonate from 3-deoxy-D-manno-octulosonate and CTP
Step 1 of 1: 3-deoxy-manno-octulosonate cytidylyltransferase (EC 2.7.7.38). Genes: kdsB (XM47_17680, A0A0J8JHD7)
  3-deoxy-alpha-D-manno-oct-2-ulosonate + CTP = CMP-3-deoxy-beta-D-manno-octulosonate + diphosphate [RHEA:23448]

Pathway: CMP-3-deoxy-D-manno-octulosonate biosynthesis (nucleotide-sugar biosynthesis) in Catenovulum maritimum.
